# FOXD3
Organism: Homo sapiens
Evidence: text mining, prediction, high-throughput screens or automatic expansion of pathway diagrams; not curated as such by hand
Identifier: Q9UJU5
Protein name: Forkhead box protein D3

Text-mined or predicted regulation:
E2F1 (Transcription factor E2F1) induces transcription of FOXD3 [GEREDB, PAZAR, DoRothEA confidence D; PMID 21062864]
PAX3 (Paired box protein Pax-3) induces transcription of FOXD3 [GEREDB; PMID 16386728]
SMAD4 (SMAD family member 4) induces transcription of FOXD3 [GEREDB; PMID 19544418]
Transcription factors without a cited paper, each regulates transcription of FOXD3: CEBPA, CTCF, EGR1, FOXA1, FOXP1, MITF, PRDM14, TFAP2C [PAZAR, DoRothEA confidence D]; PCGF2 [ReMap, DoRothEA confidence D]; SUZ12 [ENCODE-proximal]